Tricarboxylic acid cycle in Actibacterium mucosum KCTC 23349

Class: Carbohydrate metabolism. Proteins placed by automatic annotation (unreviewed entries).

Sub-pathway: isocitrate from oxaloacetate
Step 1 of 2: citrate synthase (unknown stereospecificity) (EC 2.3.3.16); citrate (Si)-synthase (EC 2.3.3.1). Genes: gltA (ACMU_17565, A0A037ZG62)
  oxaloacetate + acetyl-CoA + H2O = citrate + CoA + H(+) [RHEA:16845]
Step 2 of 2: aconitate hydratase (EC 4.2.1.3); 2-methylisocitrate dehydratase (EC 4.2.1.99). Genes: ACMU_17880 (A0A037ZGB5)
  citrate = D-threo-isocitrate [RHEA:10336]
  (2S,3R)-3-hydroxybutane-1,2,3-tricarboxylate = 2-methyl-cis-aconitate + H2O [RHEA:17941]

Sub-pathway: succinate from succinyl-CoA (ligase route)
Step 1 of 1: succinate--CoA ligase (ADP-forming) (EC 6.2.1.5); succinate--CoA ligase (GDP-forming) (EC 6.2.1.4). Genes: sucD (ACMU_14780, A0A037ZFV4)
  succinate + ATP + CoA = succinyl-CoA + ADP + phosphate [RHEA:17661]
  GTP + succinate + CoA = succinyl-CoA + GDP + phosphate [RHEA:22120]
Step 1 of 1: succinate--CoA ligase (ADP-forming) (EC 6.2.1.5); succinate--CoA ligase (GDP-forming) (EC 6.2.1.4); malate--CoA ligase (EC 6.2.1.9). Genes: sucC (ACMU_14785, A0A037ZHC2)
  succinate + ATP + CoA = succinyl-CoA + ADP + phosphate [RHEA:17661]
  GTP + succinate + CoA = succinyl-CoA + GDP + phosphate [RHEA:22120]
  (S)-malate + ATP + CoA = (S)-malyl-CoA + ADP + phosphate [RHEA:26193]

Sub-pathway: fumarate from succinate (eukaryal route)
Step 1 of 1: succinate dehydrogenase (EC 1.3.5.1). Genes: ACMU_14865 (A0A037ZEZ0), ACMU_14855 (A0A037ZFW5)
  a quinone + succinate = fumarate + a quinol [RHEA:40523]

Sub-pathway: (S)-malate from fumarate
Step 1 of 1: fumarate hydratase (EC 4.2.1.2). Genes: fumC (ACMU_08720, A0A037ZLZ5)
  (S)-malate = fumarate + H2O [RHEA:12460]

Not placed at a step:
Other members. Genes: ACMU_14850 (A0A037ZHL4)
